Organism: Paraburkholderia aromaticivorans. Proteins placed by automatic annotation (unreviewed entries).

Member: pyrroloquinoline-quinone synthase (EC 1.3.3.11). Genes: pqqC (CJU94_31040, A0A248VVV8)
  6-(2-amino-2-carboxyethyl)-7,8-dioxo-1,2,3,4,7,8-hexahydroquinoline-2,4-dicarboxylate + 3 O2 = pyrroloquinoline quinone + 2 H2O2 + 2 H2O + H(+) [RHEA:10692]
Other members. Genes: pqqD (CJU94_14935, A0A248VJT7), pqqA (CJU94_14930, A0A248VN54), CJU94_31035 (A0A248VTY2), pqqB (CJU94_31045, A0A248VTZ5), pqqA (CJU94_31110, A0A248VVW5)

Pathway: pyrroloquinoline quinone biosynthesis (cofactor biosynthesis) in Paraburkholderia aromaticivorans.
